Purine nucleoside salvage in Fervidobacterium thailandense

Class: Purine metabolism. Proteins placed by automatic annotation (unreviewed entries).

Other members. Genes: A4H02_02835 (A0A1E3G3J4), A4H02_03365 (A0A1E3G408)
